L-methionine biosynthesis via de novo pathway in Globicatella sulfidifaciens DSM 15739

Class: Amino-acid biosynthesis. Proteins placed by automatic annotation (unreviewed entries).

Sub-pathway: L-homoserine from L-aspartate
Step 1 of 3: aspartate kinase (EC 2.7.2.4). Genes: SAMN02746011_01850 (A0A1T4NTA6)
  L-aspartate + ATP = 4-phospho-L-aspartate + ADP [RHEA:23776]
Step 2 of 3: aspartate-semialdehyde dehydrogenase (EC 1.2.1.11). Genes: asd (SAMN02746011_00517, A0A1T4K1Q7)
  L-aspartate 4-semialdehyde + phosphate + NADP(+) = 4-phospho-L-aspartate + NADPH + H(+) [RHEA:24284]
Step 3 of 3: homoserine dehydrogenase (EC 1.1.1.3). Genes: SAMN02746011_01851 (A0A1T4NSZ3)
  L-homoserine + NADP(+) = L-aspartate 4-semialdehyde + NADPH + H(+) [RHEA:15761]

Sub-pathway: O-acetyl-L-homoserine from L-homoserine
Step 1 of 1: homoserine O-acetyltransferase (EC 2.3.1.31). Genes: metAA (SAMN02746011_01915, A0A1T4NZW4)
  L-homoserine + acetyl-CoA = O-acetyl-L-homoserine + CoA [RHEA:13701]
